# C17orf58
Organism: Homo sapiens
Evidence: text mining, prediction, high-throughput screens or automatic expansion of pathway diagrams; not curated as such by hand
Identifier: Q2M2W7
Protein name: UPF0450 protein C17orf58

Text-mined or predicted regulation:
Transcription factors without a cited paper, each regulates transcription of C17orf58: E2F4, FOXA1 [PAZAR, DoRothEA confidence D]; ZNF197, ZNF766 [ReMap, DoRothEA confidence D]